# RNA processing > messenger ribonucleoparticle (mRNP) export > TREX/THO mRNP trafficking complex > mRNA export adaptor activities

Organism: Dioscorea dumetorum
Source: MapMan bin assignment (PLAZA 5.0)

RNA processing > messenger ribonucleoparticle (mRNP) export > TREX/THO mRNP trafficking complex > mRNA export adaptor activities > mRNA-binding adaptor (ALY/Tho4) (4):
- DDU059G0018
- DDU420G0011
- DDU440G0112
- DDU550G0440

RNA processing > messenger ribonucleoparticle (mRNP) export > TREX/THO mRNP trafficking complex > mRNA export adaptor activities > UAP56-associated factor (UIEF) (3):
DDU613G0165, DDU752G0004, DDU753G0012

Identifier: 16.10.1.2
Parent bin: RNA processing > messenger ribonucleoparticle (mRNP) export > TREX/THO mRNP trafficking complex
Child terms with annotated genes: RNA processing > messenger ribonucleoparticle (mRNP) export > TREX/THO mRNP trafficking complex > mRNA export adaptor activities > mRNA-binding adaptor (ALY/Tho4) (4); RNA processing > messenger ribonucleoparticle (mRNP) export > TREX/THO mRNP trafficking complex > mRNA export adaptor activities > UAP56-associated factor (UIEF) (3)
